KEGG_ALPHA-N-ACETYLGLUCOSAMINIDASE
Populus trichocarpa, PlantGSEA

alpha-N-acetylglucosaminidase

Genes (1):
- Potri.009G058100
